Isopentenyl diphosphate biosynthesis via DXP pathway in Tianweitania sediminis

Class: Isoprenoid biosynthesis. Proteins placed by automatic annotation (unreviewed entries).

Sub-pathway: isopentenyl diphosphate from 1-deoxy-D-xylulose 5-phosphate
Step 3 of 6: 4-(cytidine 5'-diphospho)-2-C-methyl-D-erythritol kinase (EC 2.7.1.148). Genes: ispE (J5Y06_08835, A0A8J7R1Y1)
  4-CDP-2-C-methyl-D-erythritol + ATP = 4-CDP-2-C-methyl-D-erythritol 2-phosphate + ADP + H(+) [RHEA:18437]
Step 4 of 6: 2-C-methyl-D-erythritol 2,4-cyclodiphosphate synthase (EC 4.6.1.12); 2-C-methyl-D-erythritol 4-phosphate cytidylyltransferase (EC 2.7.7.60). Genes: ispDF (J5Y06_16440, A0A8J7R5L2)
  4-CDP-2-C-methyl-D-erythritol 2-phosphate = 2-C-methyl-D-erythritol 2,4-cyclic diphosphate + CMP [RHEA:23864]
  2-C-methyl-D-erythritol 4-phosphate + CTP + H(+) = 4-CDP-2-C-methyl-D-erythritol + diphosphate [RHEA:13429]
Step 5 of 6: (E)-4-hydroxy-3-methylbut-2-enyl-diphosphate synthase (flavodoxin) (EC 1.17.7.3). Genes: ispG (J5Y06_04120, A0A8J7QWG1)
  (2E)-4-hydroxy-3-methylbut-2-enyl diphosphate + oxidized [flavodoxin] + H2O + 2 H(+) = 2-C-methyl-D-erythritol 2,4-cyclic diphosphate + reduced [flavodoxin] [RHEA:43604]
Step 6 of 6: 4-hydroxy-3-methylbut-2-enyl diphosphate reductase (EC 1.17.7.4). Genes: ispH (J5Y06_09085, A0A8J7RKA8)
  dimethylallyl diphosphate + 2 oxidized [2Fe-2S]-[ferredoxin] + H2O = (2E)-4-hydroxy-3-methylbut-2-enyl diphosphate + 2 reduced [2Fe-2S]-[ferredoxin] + 2 H(+) [RHEA:24825]
  isopentenyl diphosphate + 2 oxidized [2Fe-2S]-[ferredoxin] + H2O = (2E)-4-hydroxy-3-methylbut-2-enyl diphosphate + 2 reduced [2Fe-2S]-[ferredoxin] + 2 H(+) [RHEA:24488]
